Pathway: Vitamin B6 metabolism - Phocaeicola vulgatus
KEGG pathway bvu00750
Organism: Phocaeicola vulgatus (Prokaryotes > Bacteria > Bacteroidota > Phocaeicola)
The steps and any description are KEGG's general ones. This genome's genes are matched to them by orthology.
Class: Metabolism > Metabolism of cofactors and vitamins

Reactions
  4-Phospho-D-erythronate <=> 2-Oxo-3-hydroxy-4-phosphobutanoate. 4-Phospho-D-erythronate + NAD+ <=> 2-Oxo-3-hydroxy-4-phosphobutanoate + NADH + H+ (R04210, EC 1.1.1.290). Catalysed by erythronate-4-phosphate dehydrogenase: BVU_1060.
  2-Oxo-3-hydroxy-4-phosphobutanoate <=> O-Phospho-4-hydroxy-L-threonine. O-Phospho-4-hydroxy-L-threonine + 2-Oxoglutarate <=> 2-Oxo-3-hydroxy-4-phosphobutanoate + L-Glutamate (R05085, EC 2.6.1.52). Catalysed by phosphoserine aminotransferase: BVU_3241.
  3-Amino-2-oxopropyl phosphate => Pyridoxine phosphate. 3-Amino-2-oxopropyl phosphate + 1-Deoxy-D-xylulose 5-phosphate <=> Pyridoxine phosphate + Orthophosphate + 2 H2O (R05838, EC 2.6.99.2). Catalysed by pyridoxine 5-phosphate synthase: BVU_0477.
  O-Phospho-4-hydroxy-L-threonine => 4-Hydroxy-L-threonine. O-Phospho-4-hydroxy-L-threonine + H2O <=> 4-Hydroxy-L-threonine + Orthophosphate (R05086, EC 4.2.3.1). Catalysed by threonine synthase: BVU_2052.
  Pyridoxal => Pyridoxal phosphate. ATP + Pyridoxal <=> ADP + Pyridoxal phosphate (R00174, EC 2.7.1.35). Catalysed by pyridoxine kinase: BVU_0872.
  Pyridoxine => Pyridoxine phosphate. ATP + Pyridoxine <=> ADP + Pyridoxine phosphate (R01909, EC 2.7.1.35). Catalysed by pyridoxine kinase: BVU_0872.
  Pyridoxamine => Pyridoxamine phosphate. ATP + Pyridoxamine <=> ADP + Pyridoxamine phosphate (R02493, EC 2.7.1.35). Catalysed by pyridoxine kinase: BVU_0872.
